A KEGG organism pathway
Organism: Cloacibacillus porcorum (Prokaryotes > Bacteria > Synergistota > Cloacibacillus)
The steps and any description are KEGG's general ones. This genome's genes are matched to them by orthology.

Reactions
  L-Methionine => S-Adenosyl-L-methionine. Orthophosphate + Diphosphate + S-Adenosyl-L-methionine <=> ATP + L-Methionine + H2O (R00177, EC 2.5.1.6). Catalysed by S-adenosylmethionine synthetase: BED41_06960.
  3-Dehydroshikimate => 3,5-Dehydroshikimate. 3-Dehydroshikimate + NADP+ <=> 3,5-Dehydroshikimate + NADPH + H+ (R12885, EC 1.1.1.25). Catalysed by shikimate dehydrogenase: BED41_01880.

This pathway is Biosynthesis of various plant secondary metabolites - Cloacibacillus porcorum.
KEGG pathway cpor00999
Class: Metabolism > Biosynthesis of other secondary metabolites
